A KEGG organism pathway
Organism: Isoptericola halotolerans (Prokaryotes > Bacteria > Actinomycetota > Isoptericola)
Projected from a reference pathway through KEGG orthologs, so not all of it need apply to this organism.
Only part of this genome's gene assignments is listed here.

[Reactions]
Acetyl-CoA <=> Acetyl phosphate. Acetyl-CoA + Orthophosphate <=> CoA + Acetyl phosphate (R00230, EC 2.3.1.8). Catalysed by phosphate acetyltransferase: pta (UQW22_00480).
L-Cysteate => Taurine. L-Cysteate <=> Taurine + CO2 (R01682, EC 4.1.1.15). Catalysed by glutamate decarboxylase: UQW22_07955, UQW22_10395.
Taurine => 5-L-Glutamyl-taurine. (5-L-Glutamyl)-peptide + Taurine <=> Peptide + 5-L-Glutamyl-taurine (R01687, EC 2.3.2.2). Catalysed by gamma-glutamyltranspeptidase / glutathione hydrolase: UQW22_10770.
L-Alanine <=> Pyruvate. L-Alanine + NAD+ + H2O <=> Pyruvate + Ammonia + NADH + H+ (R00396, EC 1.4.1.1). Catalysed by alanine dehydrogenase: ald (UQW22_14705).
3-Sulfino-L-alanine => Hypotaurine. 3-Sulfino-L-alanine <=> Hypotaurine + CO2 (R02466, EC 4.1.1.15). Catalysed by glutamate decarboxylase: UQW22_07955, UQW22_10395.

Name of this pathway: Taurine and hypotaurine metabolism - Isoptericola halotolerans
KEGG pathway iha00430
Class: Metabolism > Metabolism of other amino acids

[Modules complete in this genome]
Phosphate acetyltransferase-acetate kinase pathway, acetyl-CoA => acetate (M00579)
